Butanoate metabolism in Enterococcus sp 7L76
Subsystem of AGORA2 Enterococcus sp 7L76, a genome-scale metabolic model of Enterococcus sp 7L76, version 2.01. It holds 4 reactions and 3 genes.

reaction | equation | compartment | EC | gene rule | PMID
ACLDC: acetolactate decarboxylase | (S)-2-Acetolactate + H+ → (R)-Acetoin + CO2 | cytosol | 4.1.1.5 | 657310.3.peg.2473 | -
ACTNDH: acetoin dehydrogenase complex | (R)-Acetoin + CoA + NAD+ ⇌ Acetaldehyde + Acetyl-CoA + H+ + NADH | cytosol | 2.3.1.190 | - | -
BUTKr: Butyrate kinase, reversible | ATP + Butyrate ⇌ ADP + Butanoyl phosphate | cytosol | 2.7.2.7 | 657310.3.peg.84 | -
PBUTT: Phosphate butyryltransferase (EC 2.3.1.19) | Butanoyl-CoA + phosphate ⇌ Butanoyl phosphate + CoA | cytosol | 2.3.1.19 | 657310.3.peg.85 | -

Genes: 657310.3.peg.2473, 657310.3.peg.84, 657310.3.peg.85